Gut microbiome atlas model msp_1991: Porphyrin and chlorophyll metabolism
Organism: unclassified Lachnospiraceae (metagenomic species pangenome msp_1991)
18 reactions.
The model file names no subsystems; reactions are grouped by the subsystem or pathway that their identifiers have in BiGG, VMH, KEGG or MetaCyc, so a group may be only a fragment of its pathway.

reaction | equation | compartment | EC | gene rule | PMID
rxn00029: 5-Aminolevulinate hydro-lyase(adding 5-aminolevulinate and | 2 5-Aminolevulinate -> 2 H2O + H+ + Porphobilinogen | cytosol | 4.2.1.24 | - | -
rxn00060: Porphobilinogen ammonia-lyase (polymerizing) | H2O + 4 Porphobilinogen -> 4 NH3 + Hydroxymethylbilane | cytosol | 2.5.1.61, 4.3.1.8 | - | -
rxn02264: Hydroxymethylbilane hydro-lyase(cyclizing) | Hydroxymethylbilane <-> H2O + UroporphyrinogenIII | cytosol | 4.2.1.75 | - | -
rxn02287: S-Adenosyl-L-methionine:uroporphyrin-III C-methyltransferase | 2 S-Adenosyl-L-methionine + UroporphyrinogenIII <-> 2 S-Adenosyl-homocysteine + 2 H+ + Precorrin 2 | cytosol | 2.1.1.107 | - | -
rxn02775: S-Adenosyl-L-methionine:precorrin-4 C20-methyltransferase | S-Adenosyl-L-methionine + H+ + Precorrin 2 <-> S-Adenosyl-homocysteine + Precorrin 3A | cytosol | 2.1.1.130 | - | -
rxn07587 | S-Adenosyl-homocysteine + H+ + Cobalt-precorrin 6 -> S-Adenosyl-L-methionine + Cobalt-precorrin 5B | cytosol | 2.1.1.195 | - | -
rxn04704: coproporphyrinogen-III:S-adenosyl-L-methionine | 2 S-Adenosyl-L-methionine + CoproporphyrinogenIII <-> 2 CO2 + 2 L-Methionine + ProtoporphyrinogenIX + 2 5'-Deoxyadenosine | cytosol | 1.3.99.22 | - | -
rxn14270: S-adenosyl-L-methionine:cobalt-factor-II C20-methyltransferase | S-Adenosyl-L-methionine + Cobalt-precorrin 2 <-> S-Adenosyl-homocysteine + Cobalt-factor III | cytosol | 2.1.1.151 | - | -
rxn01629: (S)-4-Amino-5-oxopentanoate 4,5-aminomutase | 5-Aminolevulinate <-> L-Glutamate1-semialdehyde | cytosol | 5.4.3.8 | - | -
rxn06591: L-glutamate-semialdehyde: NADP+ | NADPH + H+ + L-Glutamyl-tRNA-Glu <-> NADP + L-Glutamate1-semialdehyde + tRNA-Glu | cytosol | 1.2.1.70 | - | -
rxn06937: L-Glutamate:tRNA(Glu) ligase (AMP-forming) | ATP + L-Glutamate + H+ + tRNA-Glu -> PPi + AMP + L-Glutamyl-tRNA-Glu | cytosol | 6.1.1.17, 6.1.1.24 | - | -
rxn02056: S-Adenosyl-L-methionine:uroporphyrin-III C-methyltransferase | 2 H+ + Siroheme -> Sirohydrochlorin + Fe2+ | cytosol | 4.99.1.4 | - | -
rxn02774: S-Adenosyl-L-methionine:uroporphyrin-III C-methyltransferase | NADH + H+ + Sirohydrochlorin -> NAD + Precorrin 2 | cytosol | 1.3.1.76, 2.1.1.107 | - | -
rxn00224: Protoporphyrin ferro-lyase | Protoporphyrin + Fe2+ -> Heme + 2 H+ | cytosol | 4.99.1.1 | - | -
rxn03536: Adenosyl cobinamide kinase | ADP + H+ + Adenosyl cobinamide phosphate -> ATP + Adenosyl cobinamide | cytosol | 2.7.1.156 | - | -
rxn03537: Adenosyl cobinamide phosphate guanyltransferase | GTP + H+ + Adenosyl cobinamide phosphate <-> PPi + Adenosylcobinamide-GDP | cytosol | 2.7.7.62 | - | -
rxn04385: L-threonine-O-3-phosphate carboxy-lyase | H+ + L-Threonine phosphate -> CO2 + (R)-1-Aminopropan-2-yl phosphate | cytosol | 4.1.1.81 | - | -
rxn04413 | GDP + H+ + Adenosyl cobinamide phosphate -> GTP + Adenosyl cobinamide | cytosol | 2.7.1.156 | - | -